L-phenylalanine biosynthesis in Neolewinella agarilytica

Class: Amino-acid biosynthesis. Proteins placed by automatic annotation (unreviewed entries).

Sub-pathway: phenylpyruvate from prephenate
Step 1 of 1: prephenate dehydratase (EC 4.2.1.51). Genes: SAMN05444359_101196 (A0A1H8Z699)
  prephenate + H(+) = 3-phenylpyruvate + CO2 + H2O [RHEA:21648]
